EMBL GEMs Pantoea alhagi LTYR 11Z: Pyrimidine metabolism
Organism: Pantoea alhagi LTYR 11Z
3 reactions and 3 genes.
The model file names no subsystems; reactions are grouped by the subsystem or pathway that their identifiers have in BiGG, VMH, KEGG or MetaCyc, so a group may be only a fragment of its pathway.

- Cytidine + ITP -> CMP + H+ + IDP in the cytosol. ITP:cytidine 5'-phosphotransferase (EC 2.7.1.48), encoded by WP_085068519.1.
- H2O + UTP -> H+ + Phosphate + UDP in the cytosol. Nucleoside-triphosphatase (UTP) (EC 3.6.1.5), encoded by WP_085067778.1 or WP_085067827.1.
- ITP + Uridine -> H+ + IDP + UMP in the cytosol. Uridine kinase (ITP:Uridine) (EC 2.7.1.48), encoded by WP_085068519.1.

Genes: WP_085068519.1, WP_085067778.1, WP_085067827.1